Pathway: Motor proteins - Vollenhovia emeryi
KEGG pathway vem04814
Organism: Vollenhovia emeryi (Eukaryotes > Animals > Insects > Hymenoptera)
Projected from a reference pathway through KEGG orthologs, so not all of it need apply to this organism.
Class: Cellular Processes > Cell motility

Genes
- DCTN1-p150 (105568067): dynactin subunit 1 isoform X1 [K04648]
- Arp1 (105565205): actin-5C [K05692]
- 105565739: actin-5, muscle-specific [K05692]
- 105565740: actin, muscle [K05692]
- 105560640: myosin-IIIb-like isoform X1 [K08834; EC 2.7.11.1]
- ninaC (105566206): neither inactivation nor afterpotential protein C isoform X1 [K08834; EC 2.7.11.1]
- zip (105570188): myosin heavy chain 9/10/11/14 [K10352]
- Myo31DF (105561851): myosin-IA [K10356]
- 105563451: unconventional myosin-Ie-like [K10356]
- Myo61F (105570590): myosin-IB isoform X1 [K10356]
- didum (105565044): unconventional myosin-Va [K10357]
- 105570106: LOW QUALITY PROTEIN: unconventional myosin-Vb-like [K10357]
- jar (105557857): myosin heavy chain 95F [K10358]
- ck (105558615): myosin-VIIa [K10359]
- 105570392: unconventional myosin-IXb-like isoform X1 [K10360]
- Myo10A (105566013): myosin XV [K10361]
- 105559770: unconventional myosin-XVIIIa-like isoform X1 [K10362]
- cpa (105567693): F-actin-capping protein subunit alpha [K10364]
- cpb (105570377): F-actin-capping protein subunit beta isoform X1 [K10365]
- 105570702: tropomyosin 2 [K10374]
- 105565791: tubulin gamma [K10389]
- 105561103: tubulin delta [K10390]
- 105564371: tubulin epsilon [K10391]
- unc-104 (105565407): kinesin family member 1 [K10392]
- Klp10A (105564489): kinesin family member 2/24 [K10393]
- Klp64D (105559759): kinesin-like protein KIF3A [K10394]
- Klp3A (105560677): kinesin family member 4 [K10395]
- Khc (105557494): kinesin heavy chain isoform X1 [K10396; EC 5.6.1.3]
- 105564182: kinesin family member 6/9 [K10397]
- Klp61F (105566210): kinesin family member 11 [K10398]
- Klp54D (105570591): kinesin family member 12 [K10399]
- 105563263: kinesin-like protein KIF20A [K10402]
- 105563789: kinesin-like protein KIF20A [K10402]
- 105564980: kinesin-like protein KIF20A [K10402]
- 105568484: kinesin family member 26 [K10404]
- 105565454: kinesin family member C1 (minus-end-directed kinesin ATPase) [K10405; EC 5.6.1.4]
- Klc (105563633): kinesin light chain [K10407]
- kl-2 (105558843): dynein heavy chain 2, axonemal [K10408]
- 105560904: dynein heavy chain 7, axonemal-like [K10408]
- Dhc93AB (105561020): dynein beta chain, ciliary [K10408]
- Dhc1 (105562273): dynein heavy chain 5, axonemal [K10408]
- Dnah3 (105563252): dynein heavy chain 3, axonemal [K10408]
- 105563599: dynein beta chain, ciliary-like [K10408]
- kl-3 (105563910): dynein heavy chain 8, axonemal [K10408]
- 105564031: dynein heavy chain 7, axonemal-like [K10408]
- 105565387: LOW QUALITY PROTEIN: dynein heavy chain 1, axonemal-like [K10408]
- Dhc98D (105565546): dynein heavy chain 10, axonemal [K10408]
- Dhc36C (105567537): dynein heavy chain 7, axonemal [K10408]
- 105568531: dynein intermediate chain 2, ciliary isoform X1 [K10409]
- Dnali1 (105560392): axonemal dynein light intermediate polypeptide 1 [K10410]
- 105569242: dynein light chain 1, axonemal-like [K10411]
- 105570315: LOW QUALITY PROTEIN: dynein light chain 1, axonemal-like [K10411]
- 105558817: dynein light chain 4, axonemal-like isoform X1 [K10412]
- 105558818: dynein light chain 4, axonemal-like [K10412]
- Dhc64C (105567063): dynein cytoplasmic 1 heavy chain [K10413]
- sw (105569539): dynein cytoplasmic 1 intermediate chain [K10415]
- Dlic (105566152): cytoplasmic dynein 1 light intermediate chain 2 isoform X1 [K10416]
- 105567270: cytoplasmic dynein 2 light intermediate chain 1 [K10417]
- 105560945: dynein light chain 2, cytoplasmic [K10418]
- robl (105560527): dynein light chain roadblock-type 2 [K10419]
- Dlc90F (105558620): dynein light chain Tctex-type-like [K10420]
- 105571071: LOW QUALITY PROTEIN: dynein light chain Tctex-type 1-like [K10420]
- DCTN2-p50 (105564845): dynactin 2 [K10424]
- 105568616: dynactin 3 [K10425]
- DCTN4-p62 (105568175): dynactin 4 [K10426]
- DCTN5-p25 (105559060): dynactin 5 [K10427]
- DCTN6-p27 (105560844): dynactin 6 [K10428]
- Dnai2 (105558426): dynein intermediate chain 2, axonemal [K11143]
- 105569015: dynein intermediate chain 3, ciliary-like [K11143]
- wupA (105562172): troponin I, cardiac muscle [K12044]
- TpnT (105566926): troponin T, fast skeletal muscle [K12046]
- Mlc-c (105562024): myosin light chain 6 [K12751]
- sqh (105560760): myosin regulatory light chain 12 [K12757]
- hook (105563012): protein Hook homolog [K16536]
- Arp1 (105565651): centractin [K16575]
- 105568790: BICD family-like cargo adapter [K16756]
- Mhc (105570649): myosin heavy chain 6/7 [K17751]
- Khc-73 (105566277): kinesin-like protein KIF13A isoform X1 [K17914]
- neb (105570168): kinesin family member 14 [K17915]
- 105567951: uncharacterized protein LOC105567951 [K17916]
- Klp68D (105562567): kinesin-like protein KIF3B [K20196]
- 105566327: osmotic avoidance abnormal protein 3-like [K20198]
- Klp31E (105557859): kinesin-like protein KIF21A isoform X1 [K24185]
- 105569790: WD repeat-containing protein 63-like [K24722]
- 105562824: WD repeat-containing protein 78-like [K24723]
- Kap3 (105559269): kinesin-associated protein 3 isoform X1 [K25388]
- Kif19A (105565586): kinesin family member 19 [K26157]
